Phosphatidylethanolamine biosynthesis in Natronincola peptidivorans

Class: Phospholipid metabolism. Proteins placed by automatic annotation (unreviewed entries).

Sub-pathway: phosphatidylethanolamine from CDP-diacylglycerol
Step 2 of 2: phosphatidylserine decarboxylase (EC 4.1.1.65). Genes: psd (SAMN05660297_01349, A0A1I0BP63)
  a 1,2-diacyl-sn-glycero-3-phospho-L-serine + H(+) = a 1,2-diacyl-sn-glycero-3-phosphoethanolamine + CO2 [RHEA:20828]
